linear furanocoumarin biosynthesis

Organism: Brachypodium distachyon
Source: BrachypodiumCyc table of 20230103 (computationally predicted pathway/genome database)

Reaction steps:
1. umbelliferone + prenyl diphosphate => demethylsuberosin + diphosphate (EC 2.5.1.-; RXN-8382)
   no enzyme is linked to this step in the database
   follows step 5
2. demethylsuberosin + dioxygen + NADPH => (+)-marmesin + NADP+ + H2O (EC 1.14.14.66; RXN-8383)
   no enzyme is linked to this step in the database
3. (+)-marmesin + NADPH + dioxygen => psoralen + NADP+ + acetone + H2O (EC 1.14.14.141; RXN-8386)
   enzyme: psoralen synthase, encoded by Bradi1g02670, Bradi2g07598
4. psoralen + NADPH + H2O => bergaptol + NADP+ (RXN-8387)
   no enzyme is linked to this step in the database
5. bergaptol + S-adenosyl-L-methionine => bergapten + S-adenosyl-L-homocysteine (EC 2.1.1.69; 2.1.1.69-RXN)
   no enzyme is linked to this step in the database

Genes (2): Bradi1g02670, Bradi2g07598

Identifier: PWY-5365
Pathway class: Coumarins Biosynthesis
Expected taxonomic range: Magnoliophyta
Evidence in the reference record: computational

Summary (from the reference record of this pathway):
Linear furanocoumarin biosynthesis is stimulated by fungal elicitors [PMID 6682038, 8062387] and stresses, such as wounding or acid fog, and serve to reinforce the cell wall. Biosynthesis of bergapten is the last fully elucidated step in this biosynthetic pathway. Further hydoxylated and methyl ester forms are known to be produced through a series of as yet unidentified reactions.
